Organism: Succinivibrio dextrinosolvens. Proteins placed by automatic annotation (unreviewed entries).

Sub-pathway: D-ribose 5-phosphate from D-ribulose 5-phosphate (non-oxidative stage)
Step 1 of 1: ribose-5-phosphate isomerase (EC 5.3.1.6). Genes: rpiA (SAMN04487865_10763, A0A662ZEA4)
  aldehydo-D-ribose 5-phosphate = D-ribulose 5-phosphate [RHEA:14657]

Sub-pathway: D-glyceraldehyde 3-phosphate and beta-D-fructose 6-phosphate from D-ribose 5-phosphate and D-xylulose 5-phosphate (non-oxidative stage)
Step 2 of 3: transaldolase (EC 2.2.1.2). Genes: tal (SAMN04487865_100941, A0A662ZQ69)
  D-sedoheptulose 7-phosphate + D-glyceraldehyde 3-phosphate = D-erythrose 4-phosphate + beta-D-fructose 6-phosphate [RHEA:17053]

Pathway: pentose phosphate pathway (carbohydrate degradation) in Succinivibrio dextrinosolvens.
